cholesterol biosynthesis (plants, early side-chain reductase) in Fragilariopsis cylindrus
Subsystem of 16bestgem Fragilariopsis cylindrus, a genome-scale metabolic model of Fragilariopsis cylindrus. It holds 7 reactions and 13 genes.

1. 5alpha-cholest-7-en-3beta-ol, NADH:oxygen 5-oxidoreductase (1.14.21.6-RXN)
   lathosterol + 2 a ferrocytochrome b5 + dioxygen + 2 H+ -> 7-dehydrocholesterol + 2 a ferricytochrome b5 + 2 H2O  (cytosol)
   Genes: (FRACYDRAFT_141664) or (FRACYDRAFT_218274 and FRACYDRAFT_154388) or (FRACYDRAFT_234871)

2. Cholesterol:NADP+ delta7-oxidoreductase (RXN66-323)
   7-dehydrocholesterol + NADPH + H+ -> cholesterol + NADP+  (cytosol)
   Genes: (FRACYDRAFT_187617) or (FRACYDRAFT_223447)

3. RXN-20436
   31-norcycloartanol -> 4α,14α-dimethyl-cholesta-8-enol  (cytosol)
   Genes: FRACYDRAFT_189108

4. RXN-20438
   4α,14α-dimethyl-cholesta-8-enol + 3 dioxygen + 3 a reduced [NADPH-hemoprotein reductase] -> 4α-methyl-cholesta-8,14-dienol + formate + 4 H2O + 3 an oxidized [NADPH-hemoprotein reductase] + H+  (cytosol)
   Genes: FRACYDRAFT_238997

5. RXN-20439
   H+ + 4α-methyl-cholesta-8,14-dienol + NADPH -> 4α-methyl-5α-cholesta-8-en-3-ol + NADP+  (cytosol)
   Genes: (FRACYDRAFT_165997) or (FRACYDRAFT_196266)

6. RXN-4282
   cycloartenol + NADPH + H+ -> cycloartanol + NADP+  (cytosol)
   Genes: (FRACYDRAFT_196314) or (FRACYDRAFT_178258)

7. RXN-20433
   cycloartanol + 6 a ferrocytochrome b5 + 3 dioxygen + 5 H+ -> (3β,9β)-4α-demethyl-4α-carboxy-9,19-cyclolanost-3-ol + 6 a ferricytochrome b5 + 4 H2O  (cytosol)
   Genes: FRACYDRAFT_192704